Cellular respiration > glycolysis > cytosolic glycolysis > pyruvate kinase
Ceratophyllum demersum, MapMan bin assignment (PLAZA 5.0)

Identifier: 2.1.1.8
Parent bin: Cellular respiration > glycolysis > cytosolic glycolysis

Genes assigned to this bin (5):
CDE04G1719 CDE02G0198 CDE07G1442 CDE07G0635 CDE04G1306
